Clusters of the STRING functional association network
Organism: Fusarium kuroshium

Mixed, incl. Medial cortex, and Non-membrane spanning protein tyrosine kinase activity: CDV36_010257 (Protein kinase domain-containing protein); CDV36_010256 (Uncharacterized protein); CDV36_009290 (Uncharacterized protein); CDV36_009291 (Uncharacterized protein); CDV36_005361 (Uncharacterized protein); CDV36_002456 (Zn(2)-C6 fungal-type domain-containing protein)
Isochorismatase-like, and Methyltransferase domain 25: CDV36_014713 (Isochorismatase domain-containing protein); CDV36_010213 (Uncharacterized protein); CDV36_009297 (Methyltransf_25 domain-containing protein); CDV36_007065 (Uncharacterized protein); CDV36_002580 (Isochorismatase domain-containing protein)
Protein kinase CK2 complex, and Phosphorylase superfamily: CDV36_015735 (Fungal_trans domain-containing protein); CDV36_015147 (PNP_UDP_1 domain-containing protein); CDV36_014567 (Casein kinase II subunit beta); CDV36_012525 (Uncharacterized protein); CDV36_011090 (Fungal_trans domain-containing protein); CDV36_007817 (Casein kinase II subunit beta); CDV36_007406 (Casein kinase II subunit alpha); CDV36_007268 (Bromo domain-containing protein); CDV36_002872 (PNP_UDP_1 domain-containing protein); CDV36_001817 (Protein kinase domain-containing protein)
Mixed, incl. Serine-type endopeptidase activity, and Serine-type endopeptidase inhibitor activity: CDV36_016616 (Uncharacterized protein); CDV36_016567 (Uncharacterized protein); CDV36_016071 (Xyloglucanase); CDV36_015905 (Uncharacterized protein); CDV36_015547 (Cupin_3 domain-containing protein); CDV36_015139 (Uncharacterized protein); CDV36_015112 (Uncharacterized protein); CDV36_015029 (Uncharacterized protein); CDV36_014325 (MHYT domain-containing protein); CDV36_013770 (D-ser_dehydrat domain-containing protein); CDV36_013729 (Guanyl-specific ribonuclease F1); CDV36_012758 (NodB homology domain-containing protein); CDV36_012542 (MHYT domain-containing protein); CDV36_012342 (Uncharacterized protein); CDV36_011517 (Uncharacterized protein); CDV36_011001 (Uncharacterized protein); CDV36_010869 (Git3 domain-containing protein); CDV36_010593 (Uncharacterized protein); CDV36_009990 (Uncharacterized protein); CDV36_009675 (NodB homology domain-containing protein); CDV36_009124 (Uncharacterized protein); CDV36_008962 (MHYT domain-containing protein); CDV36_007850 (Uncharacterized protein); CDV36_007382 (Uncharacterized protein); CDV36_007267 (Uncharacterized protein); CDV36_006715 (Myb_DNA-bind_3 domain-containing protein); CDV36_006694 (Uncharacterized protein); CDV36_006558 (Uncharacterized protein); CDV36_006702 (D-ser_dehydrat domain-containing protein); CDV36_006305 (Serine protease); CDV36_006696 (Uncharacterized protein); CDV36_005795 (Uncharacterized protein); CDV36_005522 (Uncharacterized protein); CDV36_005228 (ANK_REP_REGION domain-containing protein); CDV36_005202 (Uncharacterized protein); CDV36_005347 (Uncharacterized protein); CDV36_005229 (Uncharacterized protein); CDV36_005203 (Uncharacterized protein); CDV36_004161 (Uncharacterized protein); CDV36_002790 (Uncharacterized protein); CDV36_002775 (Uncharacterized protein); CDV36_003012 (Peptidase_M43 domain-containing protein); CDV36_002301 (Uncharacterized protein); CDV36_001860 (Peptidase_M43 domain-containing protein); CDV36_001481 (Uncharacterized protein); CDV36_001353 (Uncharacterized protein); CDV36_000911 (Uncharacterized protein); CDV36_000961 (Uncharacterized protein)
Mixed, incl. Serine-type endopeptidase inhibitor activity, and Serine-type endopeptidase activity: CDV36_016616 (Uncharacterized protein); CDV36_016567 (Uncharacterized protein); CDV36_016071 (Xyloglucanase); CDV36_015905 (Uncharacterized protein); CDV36_015547 (Cupin_3 domain-containing protein); CDV36_015139 (Uncharacterized protein); CDV36_015112 (Uncharacterized protein); CDV36_015029 (Uncharacterized protein); CDV36_014325 (MHYT domain-containing protein); CDV36_013770 (D-ser_dehydrat domain-containing protein); CDV36_013729 (Guanyl-specific ribonuclease F1); CDV36_012758 (NodB homology domain-containing protein); CDV36_012542 (MHYT domain-containing protein); CDV36_012342 (Uncharacterized protein); CDV36_011517 (Uncharacterized protein); CDV36_010869 (Git3 domain-containing protein); CDV36_009990 (Uncharacterized protein); CDV36_009675 (NodB homology domain-containing protein); CDV36_009124 (Uncharacterized protein); CDV36_008962 (MHYT domain-containing protein); CDV36_007850 (Uncharacterized protein); CDV36_007382 (Uncharacterized protein); CDV36_007267 (Uncharacterized protein); CDV36_006715 (Myb_DNA-bind_3 domain-containing protein); CDV36_006694 (Uncharacterized protein); CDV36_006702 (D-ser_dehydrat domain-containing protein); CDV36_006696 (Uncharacterized protein); CDV36_005795 (Uncharacterized protein); CDV36_005522 (Uncharacterized protein); CDV36_005228 (ANK_REP_REGION domain-containing protein); CDV36_005202 (Uncharacterized protein); CDV36_005347 (Uncharacterized protein); CDV36_005229 (Uncharacterized protein); CDV36_005203 (Uncharacterized protein); CDV36_004161 (Uncharacterized protein); CDV36_002790 (Uncharacterized protein); CDV36_002775 (Uncharacterized protein); CDV36_001481 (Uncharacterized protein); CDV36_001353 (Uncharacterized protein); CDV36_000911 (Uncharacterized protein)
Mixed, incl. Serine-type endopeptidase inhibitor activity, and MHYT domain: CDV36_016071 (Xyloglucanase); CDV36_015905 (Uncharacterized protein); CDV36_015547 (Cupin_3 domain-containing protein); CDV36_015139 (Uncharacterized protein); CDV36_015112 (Uncharacterized protein); CDV36_015029 (Uncharacterized protein); CDV36_014325 (MHYT domain-containing protein); CDV36_013770 (D-ser_dehydrat domain-containing protein); CDV36_012758 (NodB homology domain-containing protein); CDV36_012542 (MHYT domain-containing protein); CDV36_012342 (Uncharacterized protein); CDV36_011517 (Uncharacterized protein); CDV36_010869 (Git3 domain-containing protein); CDV36_009990 (Uncharacterized protein); CDV36_009675 (NodB homology domain-containing protein); CDV36_009124 (Uncharacterized protein); CDV36_008962 (MHYT domain-containing protein); CDV36_007850 (Uncharacterized protein); CDV36_007267 (Uncharacterized protein); CDV36_006715 (Myb_DNA-bind_3 domain-containing protein); CDV36_006702 (D-ser_dehydrat domain-containing protein); CDV36_005795 (Uncharacterized protein); CDV36_005522 (Uncharacterized protein); CDV36_005228 (ANK_REP_REGION domain-containing protein); CDV36_005202 (Uncharacterized protein); CDV36_005347 (Uncharacterized protein); CDV36_005229 (Uncharacterized protein); CDV36_005203 (Uncharacterized protein); CDV36_004161 (Uncharacterized protein); CDV36_002790 (Uncharacterized protein); CDV36_002775 (Uncharacterized protein); CDV36_001353 (Uncharacterized protein); CDV36_000911 (Uncharacterized protein)
Mixed, incl. MHYT domain, and D-serine metabolic process: CDV36_015905 (Uncharacterized protein); CDV36_015112 (Uncharacterized protein); CDV36_014325 (MHYT domain-containing protein); CDV36_013770 (D-ser_dehydrat domain-containing protein); CDV36_012758 (NodB homology domain-containing protein); CDV36_012542 (MHYT domain-containing protein); CDV36_012342 (Uncharacterized protein); CDV36_011517 (Uncharacterized protein); CDV36_010869 (Git3 domain-containing protein); CDV36_009675 (NodB homology domain-containing protein); CDV36_009124 (Uncharacterized protein); CDV36_008962 (MHYT domain-containing protein); CDV36_006715 (Myb_DNA-bind_3 domain-containing protein); CDV36_006702 (D-ser_dehydrat domain-containing protein); CDV36_005522 (Uncharacterized protein); CDV36_005228 (ANK_REP_REGION domain-containing protein); CDV36_005202 (Uncharacterized protein); CDV36_005229 (Uncharacterized protein); CDV36_005203 (Uncharacterized protein); CDV36_004161 (Uncharacterized protein); CDV36_002790 (Uncharacterized protein); CDV36_002775 (Uncharacterized protein); CDV36_001353 (Uncharacterized protein); CDV36_000911 (Uncharacterized protein)
Mixed, incl. MHYT domain, and D-serine metabolic process: CDV36_014325 (MHYT domain-containing protein); CDV36_013770 (D-ser_dehydrat domain-containing protein); CDV36_012758 (NodB homology domain-containing protein); CDV36_012542 (MHYT domain-containing protein); CDV36_012342 (Uncharacterized protein); CDV36_010869 (Git3 domain-containing protein); CDV36_009675 (NodB homology domain-containing protein); CDV36_009124 (Uncharacterized protein); CDV36_008962 (MHYT domain-containing protein); CDV36_006715 (Myb_DNA-bind_3 domain-containing protein); CDV36_006702 (D-ser_dehydrat domain-containing protein); CDV36_005522 (Uncharacterized protein); CDV36_005228 (ANK_REP_REGION domain-containing protein); CDV36_005229 (Uncharacterized protein); CDV36_005203 (Uncharacterized protein); CDV36_002790 (Uncharacterized protein); CDV36_002775 (Uncharacterized protein); CDV36_001353 (Uncharacterized protein)
Mixed, incl. MHYT domain, and G protein-coupled glucose receptor regulating Gpa2: CDV36_014325 (MHYT domain-containing protein); CDV36_012542 (MHYT domain-containing protein); CDV36_012342 (Uncharacterized protein); CDV36_010869 (Git3 domain-containing protein); CDV36_009675 (NodB homology domain-containing protein); CDV36_009124 (Uncharacterized protein); CDV36_008962 (MHYT domain-containing protein); CDV36_006715 (Myb_DNA-bind_3 domain-containing protein); CDV36_005203 (Uncharacterized protein); CDV36_002790 (Uncharacterized protein); CDV36_002775 (Uncharacterized protein); CDV36_001353 (Uncharacterized protein)
Mixed, incl. MHYT domain, and G protein-coupled glucose receptor regulating Gpa2: CDV36_012542 (MHYT domain-containing protein); CDV36_010869 (Git3 domain-containing protein); CDV36_009124 (Uncharacterized protein); CDV36_008962 (MHYT domain-containing protein); CDV36_005203 (Uncharacterized protein); CDV36_002790 (Uncharacterized protein); CDV36_002775 (Uncharacterized protein)
Protein kinase CK2 complex: CDV36_014567 (Casein kinase II subunit beta); CDV36_007817 (Casein kinase II subunit beta); CDV36_007406 (Casein kinase II subunit alpha); CDV36_007268 (Bromo domain-containing protein); CDV36_001817 (Protein kinase domain-containing protein)
Polysaccharide deacetylase, and MHYT domain: CDV36_014325 (MHYT domain-containing protein); CDV36_012342 (Uncharacterized protein); CDV36_009675 (NodB homology domain-containing protein); CDV36_006715 (Myb_DNA-bind_3 domain-containing protein); CDV36_001353 (Uncharacterized protein)
Mixed, incl. Serine-type endopeptidase inhibitor activity, and Acetate kinase EutQ: CDV36_016071 (Xyloglucanase); CDV36_015547 (Cupin_3 domain-containing protein); CDV36_015139 (Uncharacterized protein); CDV36_015029 (Uncharacterized protein); CDV36_009990 (Uncharacterized protein); CDV36_007850 (Uncharacterized protein); CDV36_007267 (Uncharacterized protein); CDV36_005795 (Uncharacterized protein); CDV36_005347 (Uncharacterized protein)
Mixed, incl. Pregnancy-associated plasma protein-A, and Peptidase S1B: CDV36_011001 (Uncharacterized protein); CDV36_010593 (Uncharacterized protein); CDV36_006305 (Serine protease); CDV36_003012 (Peptidase_M43 domain-containing protein); CDV36_001860 (Peptidase_M43 domain-containing protein); CDV36_000961 (Uncharacterized protein)
Mixed, incl. Malaria, and Integral component of peroxisomal membrane: CDV36_016028 (Uncharacterized protein); CDV36_016025 (SnoaL-like domain-containing protein); CDV36_015459 (Uncharacterized protein); CDV36_015132 (Uncharacterized protein); CDV36_014703 (Uncharacterized protein); CDV36_014687 (Uncharacterized protein); CDV36_014142 (ACT_3 domain-containing protein); CDV36_014310 (Uncharacterized protein); CDV36_011268 (Uncharacterized protein); CDV36_010513 (Uncharacterized protein); CDV36_008130 (Uncharacterized protein); CDV36_007567 (Uncharacterized protein); CDV36_007693 (Uncharacterized protein); CDV36_006804 (Peroxin/Ferlin domain-containing protein); CDV36_006803 (Uncharacterized protein); CDV36_006633 (Uncharacterized protein); CDV36_005527 (FAD-binding FR-type domain-containing protein); CDV36_004496 (Uncharacterized protein); CDV36_002294 (Uncharacterized protein); CDV36_001766 (Uncharacterized protein); CDV36_001244 (Uncharacterized protein); CDV36_000858 (Uncharacterized protein)
Mixed, incl. Globin, and Gas transport: CDV36_016028 (Uncharacterized protein); CDV36_015459 (Uncharacterized protein); CDV36_015132 (Uncharacterized protein); CDV36_014142 (ACT_3 domain-containing protein); CDV36_014310 (Uncharacterized protein); CDV36_011268 (Uncharacterized protein); CDV36_010513 (Uncharacterized protein); CDV36_008130 (Uncharacterized protein); CDV36_007693 (Uncharacterized protein); CDV36_006804 (Peroxin/Ferlin domain-containing protein); CDV36_006803 (Uncharacterized protein); CDV36_004496 (Uncharacterized protein); CDV36_002294 (Uncharacterized protein); CDV36_001244 (Uncharacterized protein)
Malaria, and Integral component of peroxisomal membrane: CDV36_015132 (Uncharacterized protein); CDV36_014310 (Uncharacterized protein); CDV36_010513 (Uncharacterized protein); CDV36_006804 (Peroxin/Ferlin domain-containing protein); CDV36_006803 (Uncharacterized protein); CDV36_001244 (Uncharacterized protein)
Zn_pept, and Pirin, C-terminal domain: CDV36_014715 (Uncharacterized protein); CDV36_013010 (Uncharacterized protein); CDV36_010654 (Uncharacterized protein); CDV36_010317 (Uncharacterized protein); CDV36_008286 (Uncharacterized protein); CDV36_005945 (Peptidase_M14 domain-containing protein); CDV36_004650 (Peptidase_M14 domain-containing protein); CDV36_000403 (Peptidase_M14 domain-containing protein); CDV36_000342 (Peptidase_M14 domain-containing protein); CDV36_000214 (Trypsin)
Zn_pept, and Trypsin-like serine protease: CDV36_013010 (Uncharacterized protein); CDV36_004650 (Peptidase_M14 domain-containing protein); CDV36_000403 (Peptidase_M14 domain-containing protein); CDV36_000342 (Peptidase_M14 domain-containing protein); CDV36_000214 (Trypsin)
Mixed, incl. Protein autoprocessing, and Transmembrane receptor protein kinase activity: CDV36_016581 (Uncharacterized protein); CDV36_016580 (Uncharacterized protein); CDV36_014764 (Uncharacterized protein); CDV36_014763 (Uncharacterized protein); CDV36_013999 (Protein kinase domain-containing protein); CDV36_013112 (Uncharacterized protein); CDV36_013126 (Uncharacterized protein); CDV36_012497 (Uncharacterized protein); CDV36_012456 (Uncharacterized protein); CDV36_011429 (Uncharacterized protein); CDV36_011367 (Uncharacterized protein); CDV36_011504 (Uncharacterized protein); CDV36_010083 (SUZ domain-containing protein); CDV36_010175 (GGACT domain-containing protein); CDV36_007045 (Uncharacterized protein); CDV36_006603 (Uncharacterized protein); CDV36_006428 (HET domain-containing protein); CDV36_005970 (G_PROTEIN_RECEP_F2_4 domain-containing protein); CDV36_005568 (Uncharacterized protein); CDV36_005569 (Uncharacterized protein); CDV36_005853 (Uncharacterized protein); CDV36_001668 (G_PROTEIN_RECEP_F2_4 domain-containing protein); CDV36_000066 (Uncharacterized protein)
Mixed, incl. Transmembrane receptor protein kinase activity, and Flocculation: CDV36_016581 (Uncharacterized protein); CDV36_016580 (Uncharacterized protein); CDV36_013999 (Protein kinase domain-containing protein); CDV36_012456 (Uncharacterized protein); CDV36_011504 (Uncharacterized protein); CDV36_010083 (SUZ domain-containing protein); CDV36_010175 (GGACT domain-containing protein); CDV36_006428 (HET domain-containing protein); CDV36_005853 (Uncharacterized protein); CDV36_001668 (G_PROTEIN_RECEP_F2_4 domain-containing protein)
Transmembrane receptor protein kinase activity, and Flocculation: CDV36_016581 (Uncharacterized protein); CDV36_013999 (Protein kinase domain-containing protein); CDV36_012456 (Uncharacterized protein); CDV36_011504 (Uncharacterized protein); CDV36_010175 (GGACT domain-containing protein)
Protein autoprocessing, and Epithelial cell development: CDV36_014764 (Uncharacterized protein); CDV36_014763 (Uncharacterized protein); CDV36_013112 (Uncharacterized protein); CDV36_013126 (Uncharacterized protein); CDV36_011429 (Uncharacterized protein); CDV36_011367 (Uncharacterized protein); CDV36_007045 (Uncharacterized protein); CDV36_006603 (Uncharacterized protein); CDV36_005568 (Uncharacterized protein); CDV36_005569 (Uncharacterized protein); CDV36_000066 (Uncharacterized protein)
Protein autoprocessing, and Epithelial cell development: CDV36_014764 (Uncharacterized protein); CDV36_014763 (Uncharacterized protein); CDV36_007045 (Uncharacterized protein); CDV36_005569 (Uncharacterized protein); CDV36_000066 (Uncharacterized protein)
Mixed, incl. Calcium-dependent phospholipid binding, and Protein of unknown function DUF6546: CDV36_016272 (Uncharacterized protein); CDV36_016156 (Uncharacterized protein); CDV36_015775 (Uncharacterized protein); CDV36_014629 (GH16 domain-containing protein); CDV36_013162 (Uncharacterized protein); CDV36_013031 (Uncharacterized protein); CDV36_012897 (Uncharacterized protein); CDV36_012722 (Uncharacterized protein); CDV36_012721 (Zn(2)-C6 fungal-type domain-containing protein); CDV36_012637 (Uncharacterized protein); CDV36_011669 (Uncharacterized protein); CDV36_011098 (Uncharacterized protein); CDV36_011002 (Uncharacterized protein); CDV36_011053 (Uncharacterized protein); CDV36_010900 (Zn(2)-C6 fungal-type domain-containing protein); CDV36_010414 (1,3-beta-glucanosyltransferase); CDV36_010422 (Uncharacterized protein); CDV36_009980 (EXPERA domain-containing protein); CDV36_008670 (Uncharacterized protein); CDV36_008357 (Uncharacterized protein); CDV36_008272 (Uncharacterized protein); CDV36_008111 (Uncharacterized protein); CDV36_008035 (DUF1768 domain-containing protein); CDV36_007675 (Zn(2)-C6 fungal-type domain-containing protein); CDV36_007018 (Uncharacterized protein); CDV36_006690 (Uncharacterized protein); CDV36_006446 (Uncharacterized protein); CDV36_006731 (Uncharacterized protein); CDV36_005153 (Uncharacterized protein); CDV36_004910 (DUF1768 domain-containing protein); CDV36_003190 (Uncharacterized protein); CDV36_003008 (Uncharacterized protein); CDV36_002664 (Uncharacterized protein); CDV36_002078 (Uncharacterized protein); CDV36_002286 (Uncharacterized protein); CDV36_001801 (Uncharacterized protein); CDV36_001998 (F-box domain-containing protein); CDV36_001060 (Uncharacterized protein); CDV36_000889 (Uncharacterized protein); CDV36_000421 (Uncharacterized protein); CDV36_000203 (Uncharacterized protein); CDV36_000072 (GFA domain-containing protein)
Mixed, incl. Calcium-dependent phospholipid binding, and Protein of unknown function DUF6546: CDV36_016156 (Uncharacterized protein); CDV36_015775 (Uncharacterized protein); CDV36_014629 (GH16 domain-containing protein); CDV36_013162 (Uncharacterized protein); CDV36_013031 (Uncharacterized protein); CDV36_012897 (Uncharacterized protein); CDV36_011669 (Uncharacterized protein); CDV36_011098 (Uncharacterized protein); CDV36_011053 (Uncharacterized protein); CDV36_010900 (Zn(2)-C6 fungal-type domain-containing protein); CDV36_010422 (Uncharacterized protein); CDV36_009980 (EXPERA domain-containing protein); CDV36_008670 (Uncharacterized protein); CDV36_008357 (Uncharacterized protein); CDV36_008272 (Uncharacterized protein); CDV36_008111 (Uncharacterized protein); CDV36_008035 (DUF1768 domain-containing protein); CDV36_007675 (Zn(2)-C6 fungal-type domain-containing protein); CDV36_007018 (Uncharacterized protein); CDV36_006690 (Uncharacterized protein); CDV36_006446 (Uncharacterized protein); CDV36_005153 (Uncharacterized protein); CDV36_004910 (DUF1768 domain-containing protein); CDV36_003008 (Uncharacterized protein); CDV36_002078 (Uncharacterized protein); CDV36_002286 (Uncharacterized protein); CDV36_001801 (Uncharacterized protein); CDV36_001998 (F-box domain-containing protein); CDV36_001060 (Uncharacterized protein); CDV36_000889 (Uncharacterized protein); CDV36_000421 (Uncharacterized protein); CDV36_000203 (Uncharacterized protein); CDV36_000072 (GFA domain-containing protein)
Mixed, incl. Calcium-dependent phospholipid binding, and ECM proteoglycans: CDV36_016156 (Uncharacterized protein); CDV36_015775 (Uncharacterized protein); CDV36_014629 (GH16 domain-containing protein); CDV36_013162 (Uncharacterized protein); CDV36_011098 (Uncharacterized protein); CDV36_011053 (Uncharacterized protein); CDV36_010900 (Zn(2)-C6 fungal-type domain-containing protein); CDV36_009980 (EXPERA domain-containing protein); CDV36_008357 (Uncharacterized protein); CDV36_008272 (Uncharacterized protein); CDV36_008111 (Uncharacterized protein); CDV36_008035 (DUF1768 domain-containing protein); CDV36_007018 (Uncharacterized protein); CDV36_006690 (Uncharacterized protein); CDV36_006446 (Uncharacterized protein); CDV36_005153 (Uncharacterized protein); CDV36_004910 (DUF1768 domain-containing protein); CDV36_002078 (Uncharacterized protein); CDV36_002286 (Uncharacterized protein); CDV36_001801 (Uncharacterized protein); CDV36_001060 (Uncharacterized protein); CDV36_000889 (Uncharacterized protein); CDV36_000421 (Uncharacterized protein); CDV36_000203 (Uncharacterized protein); CDV36_000072 (GFA domain-containing protein)
Mixed, incl. Calcium-dependent phospholipid binding, and ECM proteoglycans: CDV36_015775 (Uncharacterized protein); CDV36_013162 (Uncharacterized protein); CDV36_011098 (Uncharacterized protein); CDV36_011053 (Uncharacterized protein); CDV36_010900 (Zn(2)-C6 fungal-type domain-containing protein); CDV36_009980 (EXPERA domain-containing protein); CDV36_008357 (Uncharacterized protein); CDV36_008111 (Uncharacterized protein); CDV36_008035 (DUF1768 domain-containing protein); CDV36_007018 (Uncharacterized protein); CDV36_006690 (Uncharacterized protein); CDV36_006446 (Uncharacterized protein); CDV36_004910 (DUF1768 domain-containing protein); CDV36_002078 (Uncharacterized protein); CDV36_002286 (Uncharacterized protein); CDV36_001060 (Uncharacterized protein); CDV36_000889 (Uncharacterized protein); CDV36_000421 (Uncharacterized protein); CDV36_000203 (Uncharacterized protein)
Mixed, incl. Calcium-dependent phospholipid binding, and ECM proteoglycans: CDV36_015775 (Uncharacterized protein); CDV36_013162 (Uncharacterized protein); CDV36_011098 (Uncharacterized protein); CDV36_009980 (EXPERA domain-containing protein); CDV36_008357 (Uncharacterized protein); CDV36_008111 (Uncharacterized protein); CDV36_007018 (Uncharacterized protein); CDV36_006690 (Uncharacterized protein); CDV36_006446 (Uncharacterized protein); CDV36_002078 (Uncharacterized protein); CDV36_001060 (Uncharacterized protein); CDV36_000889 (Uncharacterized protein); CDV36_000203 (Uncharacterized protein)
Mixed, incl. Defense response to bacterium, and Domain of unknown function DUF6594: CDV36_016367 (Uncharacterized protein); CDV36_013879 (Uncharacterized protein); CDV36_013392 (Uncharacterized protein); CDV36_010853 (Uncharacterized protein); CDV36_004062 (Uncharacterized protein)
ECM proteoglycans, and Protein of unknown function DUF6546: CDV36_013162 (Uncharacterized protein); CDV36_009980 (EXPERA domain-containing protein); CDV36_008357 (Uncharacterized protein); CDV36_006446 (Uncharacterized protein); CDV36_000889 (Uncharacterized protein)
Calcium-dependent phospholipid binding, and Protein of unknown function DUF6546: CDV36_008111 (Uncharacterized protein); CDV36_006690 (Uncharacterized protein); CDV36_002078 (Uncharacterized protein); CDV36_001060 (Uncharacterized protein); CDV36_000203 (Uncharacterized protein)
Protein of unknown function DUF6546, and F-box-like: CDV36_013031 (Uncharacterized protein); CDV36_012897 (Uncharacterized protein); CDV36_011669 (Uncharacterized protein); CDV36_010422 (Uncharacterized protein); CDV36_003008 (Uncharacterized protein); CDV36_001998 (F-box domain-containing protein)
Cell wall protein YJL171C/Tos1, N-terminal, and (1->3)-beta-D-glucan metabolic process: CDV36_016272 (Uncharacterized protein); CDV36_012637 (Uncharacterized protein); CDV36_011002 (Uncharacterized protein); CDV36_010414 (1,3-beta-glucanosyltransferase); CDV36_006731 (Uncharacterized protein); CDV36_003190 (Uncharacterized protein)
Mostly uncharacterized, incl. Astral microtubule organization, and Regulation of response to oxidative stress: CDV36_015499 (Uncharacterized protein); CDV36_014866 (Uncharacterized protein); CDV36_013246 (Uncharacterized protein); CDV36_012535 (Zn(2)-C6 fungal-type domain-containing protein); CDV36_010000 (C3H1-type domain-containing protein); CDV36_009825 (Uncharacterized protein); CDV36_008647 (Uncharacterized protein); CDV36_008655 (Uncharacterized protein); CDV36_008027 (Uncharacterized protein); CDV36_008192 (Uncharacterized protein); CDV36_007717 (Uncharacterized protein); CDV36_007082 (Uncharacterized protein); CDV36_006132 (Uncharacterized protein); CDV36_006313 (Uncharacterized protein); CDV36_005996 (R3H-assoc domain-containing protein); CDV36_005883 (Uncharacterized protein); CDV36_005860 (EAF domain-containing protein); CDV36_005856 (Uncharacterized protein); CDV36_006159 (Uncharacterized protein); CDV36_005565 (Uncharacterized protein); CDV36_004344 (Uncharacterized protein); CDV36_001984 (C2H2-type domain-containing protein); CDV36_001260 (CUE domain-containing protein)
